MapMan bin: Cell wall organisation > cellulose > cellulose synthase complex (CSC) > CSC trafficking > regulatory protein (SHOU4)
Species: Triticum aestivum
Database: MapMan bin assignment (PLAZA 5.0)
Identifier: 21.1.1.3.1
Parent bin: Cell wall organisation > cellulose > cellulose synthase complex (CSC) > CSC trafficking

Genes assigned to this bin (6):
LOC123046519, LOC123054375, LOC123154186, LOC123156367, LOC123164788, LOC123190254
